Organism: Hapsidospora chrysogenum ATCC 11550. Proteins placed by automatic annotation (unreviewed entries).

Sub-pathway: XMP from IMP
Step 1 of 1: IMP dehydrogenase (EC 1.1.1.205). Genes: ACRE_057670 (A0A086T2A9)
  IMP + NAD(+) + H2O = XMP + NADH + H(+) [RHEA:11708]

Pathway: XMP biosynthesis via de novo pathway (purine metabolism) in Hapsidospora chrysogenum ATCC 11550.
